# Fads1
Organism: Rattus norvegicus (translated from human by orthology)
Identifier: A0A8I5ZYM0

Regulation collected from pathway and interaction resources:
1. A0A0G2JSI8 regulates transcription of Fads1 [HTRIdb; PMID 20610535]
2. E2f4 regulates transcription of Fads1 [HTRIdb; PMID 17531812]
3. Srebf1 (Sterol regulatory element-binding protein 1) induces transcription of Fads1 [ENCODE-proximal, GEREDB, ReMap, TFactS, DoRothEA confidence D; PMID 11792729]
4. Binding partners, no direction known: Dhcr7 [InnateDB, SPIKE; PMID 17353931, 17145710]